ABA biosynthesis and mediated signaling

Organism: Daucus carota
Source: Plant Reactome R-DCA-3899368

Inferred computationally, by protein orthology, from the curated rice pathway; names of forms and residue numbers follow that pathway's proteins.

Part of: Hormone signaling, transport, and metabolism
Child pathways:
- Abscisic acid biosynthesis
- Abscisic acid (ABA) mediated signaling

Genes (sub-pathways included) (26): DCAR_027919, LOC108195886, LOC108196216, LOC108196383, LOC108198628, LOC108200052, LOC108201744, LOC108202305, LOC108204284, LOC108205083, LOC108206159, LOC108206649, LOC108208168, LOC108208230, LOC108208734, LOC108208967, LOC108210839, LOC108211038, LOC108215250, LOC108217643, LOC108223640, LOC108226639, LOC108227368, NCED1, NCED2, NCED3